Organism: Streptosporangium album. Proteins placed by automatic annotation (unreviewed entries).

Sub-pathway: 2-amino-4-hydroxy-6-hydroxymethyl-7,8-dihydropteridine diphosphate from 7,8-dihydroneopterin triphosphate
Step 3 of 4: dihydroneopterin aldolase (EC 4.1.2.25). Genes: FHR32_002566 (A0A7W7RVR8)
  7,8-dihydroneopterin = 6-hydroxymethyl-7,8-dihydropterin + glycolaldehyde [RHEA:10540]
Step 4 of 4: 2-amino-4-hydroxy-6-hydroxymethyldihydropteridine diphosphokinase (EC 2.7.6.3). Genes: FHR32_002565 (A0A7W7RU84)
  6-hydroxymethyl-7,8-dihydropterin + ATP = (7,8-dihydropterin-6-yl)methyl diphosphate + AMP + H(+) [RHEA:11412]

Sub-pathway: 7,8-dihydrofolate from 2-amino-4-hydroxy-6-hydroxymethyl-7,8-dihydropteridine diphosphate and 4-aminobenzoate
Step 1 of 2: dihydropteroate synthase (EC 2.5.1.15). Genes: FHR32_002568 (A0A7W7W8S9)
  (7,8-dihydropterin-6-yl)methyl diphosphate + 4-aminobenzoate = 7,8-dihydropteroate + diphosphate [RHEA:19949]

Not placed at a step:
Other members. Genes: FHR32_008249 (A0A7W7S4P6)

Pathway: tetrahydrofolate biosynthesis (cofactor biosynthesis) in Streptosporangium album.
